# Protein biosynthesis > organelle machinery > mitochondrial ribosome > large ribosomal subunit proteome > component mtRPL1

Organism: Oryza sativa Kitaake
Source: MapMan bin assignment (PLAZA 5.0)

Genes assigned to this bin (1):
- OsKitaake06g181000

Identifier: 17.7.1.1.1
Parent bin: Protein biosynthesis > organelle machinery > mitochondrial ribosome > large ribosomal subunit proteome
